Organism: Solanum tuberosum
Source: PotatoCyc table of 20230103 (computationally predicted pathway/genome database)

Reaction steps:
1. H+ + H2O + cytidine => uridine + ammonium (EC 3.5.4.5)
   enzyme: cytidine deaminase, encoded by Soltu.DM.07G011150
2. uridine + H2O => D-ribofuranose + uracil (EC 3.2.2.3)
   enzyme: uridine nucleosidase, encoded by Soltu.DM.01G021660, Soltu.DM.09G003350, Soltu.DM.09G004570, Soltu.DM.09G012740, Soltu.DM.11G012100, Soltu.DM.11G012640
3. 5-phospho-α-D-ribose 1-diphosphate + uracil => diphosphate + UMP (EC 2.4.2.9)
   enzyme: uracil phosphoribosyltransferase, encoded by Soltu.DM.02G010550, Soltu.DM.06G019840, Soltu.DM.07G024660, Soltu.DM.07G027730, Soltu.DM.09G001630, Soltu.DM.10G001030
4. uridine + ATP => H+ + UMP + ADP (EC 2.7.1.48)
   enzyme: uridine kinase, encoded by Soltu.DM.02G010550, Soltu.DM.03G028650, Soltu.DM.04G000170, Soltu.DM.05G001930, Soltu.DM.05G005010, Soltu.DM.06G019840, Soltu.DM.07G027730, Soltu.DM.10G001030
   follows step 1
5. cytidine + ATP => CMP + ADP + H+ (EC 2.7.1.48, 2.7.1.213)
   no enzyme is linked to this step in the database
6. ATP + UMP => ADP + UDP (EC 2.7.4.22, 2.7.4.14)
   enzyme: UMP kinase, encoded by Soltu.DM.01G029760, Soltu.DM.03G011610, Soltu.DM.03G015660, Soltu.DM.08G023180, Soltu.DM.09G004470
7. ATP + UDP => ADP + UTP (EC 2.7.4.6)
   no enzyme is linked to this step in the database
8. ATP + UTP + L-glutamine + H2O => 2 H+ + ADP + phosphate + CTP + L-glutamate (EC 6.3.4.2)
   enzyme: CTP synthetase, encoded by Soltu.DM.01G017170, Soltu.DM.01G024590, Soltu.DM.01G024600, Soltu.DM.01G037990, Soltu.DM.01G038000, Soltu.DM.02G011280, Soltu.DM.02G022090, Soltu.DM.02G029780
9. ATP + CMP <=> ADP + CDP (EC 2.7.4.14, 2.7.4.25)
   enzyme: CMP kinase, encoded by Soltu.DM.01G029760, Soltu.DM.03G015660, Soltu.DM.08G023180
10. ATP + CDP => ADP + CTP (EC 2.7.4.6)
   enzyme: nucleoside-diphosphate kinase, encoded by Soltu.DM.12G009010, Soltu.DM.08G029260, Soltu.DM.08G023180, Soltu.DM.08G004760, Soltu.DM.06G027190, Soltu.DM.03G024360, Soltu.DM.01G030520

Genes (36): Soltu.DM.07G011150, Soltu.DM.01G021660, Soltu.DM.09G003350, Soltu.DM.09G004570, Soltu.DM.09G012740, Soltu.DM.11G012100, Soltu.DM.11G012640, Soltu.DM.02G010550, Soltu.DM.06G019840, Soltu.DM.07G024660, Soltu.DM.07G027730, Soltu.DM.09G001630, Soltu.DM.10G001030, Soltu.DM.03G028650, Soltu.DM.04G000170, Soltu.DM.05G001930, Soltu.DM.05G005010, Soltu.DM.01G029760, Soltu.DM.03G011610, Soltu.DM.03G015660, Soltu.DM.08G023180, Soltu.DM.09G004470, Soltu.DM.01G017170, Soltu.DM.01G024590, Soltu.DM.01G024600, Soltu.DM.01G037990, Soltu.DM.01G038000, Soltu.DM.02G011280, Soltu.DM.02G022090, Soltu.DM.02G029780, Soltu.DM.12G009010, Soltu.DM.08G029260, Soltu.DM.08G004760, Soltu.DM.06G027190, Soltu.DM.03G024360, Soltu.DM.01G030520

The pathway described above is: superpathway of pyrimidine ribonucleosides salvage

Identifier: PWY-7196
Pathway class: Pyrimidine Nucleotide Salvage
Sub-pathways: CMP phosphorylation; UTP and CTP de novo biosynthesis; pyrimidine nucleobases salvage I; pyrimidine ribonucleosides salvage I; pyrimidine ribonucleosides salvage II
Linked pathways: cytidine -> transport
Evidence in the reference record: computational

Summary (from the reference record of this pathway):
General Background The essential ribonucleoside triphosphates (UTP and CTP) can be synthesized either de novo (see superpathway of pyrimidine ribonucleotides de novo biosynthesis) or by utilizing free pyrimidine bases (uracil and cytosine) or their nucleosides (uridine and cytidine) by importing them from the environment. Both free bases and nucleosides can be imported into the cell by specialized transporters [PMID 8982282, 22616996, 22857534]. On the other hand, nucleotides (which are phosphorylated) can not be imported due to their negative charge, and thus can not be salvaged from the environment. Salvage is very important for many types of organisms and cells. Studies with the plant Arabidopsis thaliana showed that uracil salvage is necessary for early development [PMID 19563437] and that uridine salvage plays a crucial role in photoassimilate allocation and partioning [PMID 21828290]. The inability to salvage uracil caused a light-dependent dramatic pale-green to albino phenotype, dwarfism and the inability to produce viable progeny in loss-of-function mutants [PMID 19563437]. In mammals it is generally accepted that only the liver and kidney maintain de novo pyrimidine and purine synthesis, and supply other tissues and organs, including the brain, with pyrimidine nucleosides (mainly uridine) and purine nucleosides and bases for nucleotide synthesis [PMID 11782482, 15772079, 16769123]. Any of the pyrimidine bases and pyrimidine nucleosides can in theory serve as a total source of pyrimidine for ribonucleoside triphosphates biosynthesis (and subsequently for deoxyribonucleoside triphosphates synthesis). It is well documented that yeast prefer to salvage nucleobases, while animals prefer the salvage of nucleosides. About This Pathway This superpathway combines multiple routes in which some organisms (including bacteria, yeast and plants) can salvage the pyrimidine ribonucleosides cytidine and uridine and convert them to the ribonucleotide UMP, which can serve as a precursor for the synthesis of all other pyrimidine nucleotides. Since most of the salvage enzymes have higher activity with uridine, most of the available cytidine is coverted to uridine by cytidine deaminase, EC 3.5.4.5, cytidine deaminase. Uridine is then converted to UMP in one of two routes. In the first route, this transformation is achieved in a single step by the enzyme uridine kinase (EC 2.7.1.48). In most organisms this enzyme is also active with cytidine, and thus can form CMP as well (although this has not been shown yet for the plant enzymes). In the second route, uridine is first hydrolyzed to the nucleobase uracil by uridine nucleosidase (EC 3.2.2.3), and the nucleobase is phosphoribosylated to UMP by the enzyme uracil phosphoribosyltransferase (EC 2.4.2.9). Mammals have not been included in this superpathway, since they do not have the enzyme uridine nucleosidase and thus can not convert uridine to uracil. They do utilize a nucleoside kinase-based pathway (see pyrimidine nucleobases salvage I).
